Organism: Gossypium hirsutum
Source: MapMan bin assignment (PLAZA 5.0)

Cysteine oxidase (16):
Gohir.A08G219533, Gohir.A11G231100, Gohir.D11G038200, Gohir.D04G051000, Gohir.A05G374900, Gohir.A11G034700, Gohir.D11G242400, Gohir.D07G061700, Gohir.A05G224500, Gohir.D04G040800, Gohir.D04G041200, Gohir.A05G363700, Gohir.A05G374400, Gohir.D05G227000, Gohir.D08G236901, Gohir.A08G219800

Transferase (2):
Gohir.A10G235000, Gohir.D10G247400

Nt-glutamine amidase (2):
Gohir.A09G122000 Gohir.D09G118100

Nt-asparagine amidase (2):
Gohir.D08G037500, Gohir.A08G026760

MapMan bin: Protein homeostasis > ubiquitin-proteasome system > N-degron pathways > Arg/N-degron pathway > N-terminal modification
Identifier: 19.2.1.2.1
Parent bin: Protein homeostasis > ubiquitin-proteasome system > N-degron pathways > Arg/N-degron pathway
Child terms with annotated genes: Protein homeostasis > ubiquitin-proteasome system > N-degron pathways > Arg/N-degron pathway > N-terminal modification > cysteine oxidase (PCO) (16); Protein homeostasis > ubiquitin-proteasome system > N-degron pathways > Arg/N-degron pathway > N-terminal modification > arginyl-tRNA-protein transferase (ATE) (2); Protein homeostasis > ubiquitin-proteasome system > N-degron pathways > Arg/N-degron pathway > N-terminal modification > Nt-glutamine amidase (NTAQ) (2); Protein homeostasis > ubiquitin-proteasome system > N-degron pathways > Arg/N-degron pathway > N-terminal modification > Nt-asparagine amidase (NTAN) (2)
